Ubiquinone biosynthesis in Calcarius ornatus

Class: Cofactor biosynthesis. Proteins placed by automatic annotation (unreviewed entries).

Member: 4-hydroxybenzoate polyprenyltransferase (EC 2.5.1.39). Genes: Ubiad1 (CALORN_R03838, A0A852A5Q3)
  all-trans-decaprenyl diphosphate + 4-hydroxybenzoate = 4-hydroxy-3-(all-trans-decaprenyl)benzoate + diphosphate [RHEA:44564]
  menadiol + (2E,6E,10E)-geranylgeranyl diphosphate = menaquinol-4 + diphosphate [RHEA:74083]
Other members. Genes: Coq9 (CALORN_R09199, A0A851ZWL8), Coq8a (CALORN_R11269, A0A852A3I9)
